Organism: Agromyces luteolus. Proteins placed by automatic annotation (unreviewed entries).

Member: N-acylneuraminate cytidylyltransferase (EC 2.7.7.43). Genes: GLX25_08375 (A0A7C9LYX8)
  an N-acylneuraminate + CTP = a CMP-N-acyl-beta-neuraminate + diphosphate [RHEA:11344]

Pathway: N-acetylneuraminate metabolism (amino-sugar metabolism) in Agromyces luteolus.
